Organism: Oryza brachyantha
Source: MapMan bin assignment (PLAZA 5.0)

Methyltransferase (1):
OB02G12790

MapMan bin: RNA processing > organelle machinery > RNA modification > rRNA methylation
Identifier: 16.11.3.2
Parent bin: RNA processing > organelle machinery > RNA modification
Child terms with annotated genes: RNA processing > organelle machinery > RNA modification > rRNA methylation > rRNA methyltransferase (CMAL) (1)
